Solute transport > carrier-mediated transport > fatty acid transporter (FAX)
Sorghum bicolor, MapMan bin assignment (PLAZA 5.0)

Identifier: 24.2.21
Parent bin: Solute transport > carrier-mediated transport

Genes assigned to this bin (3):
- LOC8063039 (protein FATTY ACID EXPORT 5)
- LOC8068500 (protein FATTY ACID EXPORT 7)
- LOC8084048 (protein FATTY ACID EXPORT 5)
